Ubiquinone and other terpenoid-quinone biosynthesis - Berryella intestinalis
KEGG pathway cbac00130
Organism: Berryella intestinalis (Prokaryotes > Bacteria > Actinomycetota > Berryella)
Projected from a reference pathway through KEGG orthologs, so not all of it need apply to this organism.
Only part of this genome's gene assignments is listed here.
Class: Metabolism > Metabolism of cofactors and vitamins

[Reactions]
* 1,4-Dihydroxy-2-naphthoyl-CoA => 1,4-Dihydroxy-2-naphthoate. 1,4-Dihydroxy-2-naphthoyl-CoA + H2O <=> 1,4-Dihydroxy-2-naphthoate + CoA (R07262, EC 3.1.2.28). Catalysed by 1,4-dihydroxy-2-naphthoyl-CoA hydrolase: JI75_06875.
* 2-Methoxy-6-all-trans-polyprenyl-1,4-benzoquinol => 5-Methoxy-2-methyl-3-(all-trans-polyprenyl)benzene-1,4-diol. S-Adenosyl-L-methionine + 2-Methoxy-6-all-trans-polyprenyl-1,4-benzoquinol <=> S-Adenosyl-L-homocysteine + 5-Methoxy-2-methyl-3-(all-trans-polyprenyl)benzene-1,4-diol (R09737, EC 2.1.1.201). Catalysed by demethylmenaquinone methyltransferase / 2-methoxy-6-polyprenyl-1,4-benzoquinol methylase: JI75_02155.
* 1,4-Dihydroxy-2-naphthoate + all-trans-Polyprenyl diphosphate => Demethylmenaquinol. all-trans-Polyprenyl diphosphate + 1,4-Dihydroxy-2-naphthoate <=> Demethylmenaquinol + Diphosphate + CO2 (R10757, EC 2.5.1.74). Catalysed by 1,4-dihydroxy-2-naphthoate polyprenyltransferase: JI75_04165.
* Demethylmenaquinol => Menaquinol. Demethylmenaquinol + S-Adenosyl-L-methionine <=> Menaquinol + S-Adenosyl-L-homocysteine (R09736, EC 2.1.1.163). Catalysed by demethylmenaquinone methyltransferase / 2-methoxy-6-polyprenyl-1,4-benzoquinol methylase: JI75_02155.
* 2-Polyprenyl-6-methoxy-1,4-benzoquinone + S-Adenosyl-L-methionine <=> 2-Polyprenyl-3-methyl-6-methoxy-1,4-benzoquinone + S-Adenosyl-L-homocysteine (R08774). Catalysed by demethylmenaquinone methyltransferase / 2-methoxy-6-polyprenyl-1,4-benzoquinol methylase: JI75_02155.
